Polypeptide chain elongation in Methylocystis hirsuta

Class: Protein biosynthesis. Proteins placed by automatic annotation (unreviewed entries).

Other members. Genes: efp (D1O30_18515, A0A3M9XWJ5)
